Organism: Rattus norvegicus (translated from human by orthology)

Regulation collected from pathway and interaction resources:
Adam10 acts on [this gene product] [CellTalkDB, Cellinker, HINT, IntAct; PMID 28428248, 23035126, 23091066, 33961781, 26686862]
A0A0G2JSI8 regulates transcription of [this gene product] [HTRIdb; PMID 20610535]
Foxp3 regulates transcription of [this gene product] [HTRIdb; PMID 20554955]

Target: Tspan5
Identifier: Q68VK5
Protein name: Tetraspanin-5